A KEGG organism pathway
Organism: Streptomyces durmitorensis (Prokaryotes > Bacteria > Actinomycetota > Streptomyces)
The steps and any description are KEGG's general ones. This genome's genes are matched to them by orthology.

Reactions
  3-Cyano-L-alanine => gamma-Glutamyl-beta-cyanoalanine. 3-Cyano-L-alanine + L-Glutamate <=> gamma-Glutamyl-beta-cyanoalanine + H2O (R03970, EC 2.3.2.2). Catalysed by gamma-glutamyltranspeptidase / glutathione hydrolase: M4V62_38375, ggt (M4V62_09440).
  3-Aminopropiononitrile => gamma-Glutamyl-beta-aminopropiononitrile. 3-Aminopropiononitrile + L-Glutamate <=> gamma-Glutamyl-beta-aminopropiononitrile + H2O (R03971, EC 2.3.2.2). Catalysed by gamma-glutamyltranspeptidase / glutathione hydrolase: M4V62_38375, ggt.
  Dhurrin => (S)-4-Hydroxymandelonitrile. Dhurrin + H2O <=> (S)-4-Hydroxymandelonitrile + beta-D-Glucose (R10035, EC 3.2.1.21). Catalysed by beta-glucosidase: M4V62_08300, M4V62_37470, M4V62_37535, M4V62_41420, M4V62_06195, M4V62_09540, M4V62_28860; beta-glucosidase: M4V62_38790, M4V62_00360, M4V62_09515, M4V62_16195, M4V62_26890, M4V62_28125.
  Glycine <=> L-Serine. 5,10-Methylenetetrahydrofolate + Glycine + H2O <=> Tetrahydrofolate + L-Serine (R00945, EC 2.1.2.1). Catalysed by glycine hydroxymethyltransferase: M4V62_38240, M4V62_14180, M4V62_14895, M4V62_17620.
  Prunasin => Mandelonitrile. Prunasin + H2O <=> Mandelonitrile + D-Glucose (R02558, EC 3.2.1.21). Catalysed by beta-glucosidase: M4V62_08300, M4V62_37470, M4V62_37535, M4V62_41420, M4V62_06195, M4V62_09540, M4V62_28860; beta-glucosidase: M4V62_38790, M4V62_00360, M4V62_09515, M4V62_16195, M4V62_26890, M4V62_28125.
  Amygdalin => Prunasin. Prunasin + D-Glucose <=> Amygdalin + H2O (R02985, EC 3.2.1.21). Catalysed by beta-glucosidase: M4V62_08300, M4V62_37470, M4V62_37535, M4V62_41420, M4V62_06195, M4V62_09540, M4V62_28860; beta-glucosidase: M4V62_38790, M4V62_00360, M4V62_09515, M4V62_16195, M4V62_26890, M4V62_28125.
  Lotaustralin => (2R)-2-Hydroxy-2-methylbutanenitrile. Lotaustralin + H2O <=> (2R)-2-Hydroxy-2-methylbutanenitrile + beta-D-Glucose (R10039, EC 3.2.1.21). Catalysed by beta-glucosidase: M4V62_08300, M4V62_37470, M4V62_37535, M4V62_41420, M4V62_06195, M4V62_09540, M4V62_28860; beta-glucosidase: M4V62_38790, M4V62_00360, M4V62_09515, M4V62_16195, M4V62_26890, M4V62_28125.
  Linamarin => Acetone cyanohydrin. Linamarin + H2O <=> Acetone cyanohydrin + beta-D-Glucose (R10040, EC 3.2.1.21). Catalysed by beta-glucosidase: M4V62_08300, M4V62_37470, M4V62_37535, M4V62_41420, M4V62_06195, M4V62_09540, M4V62_28860; beta-glucosidase: M4V62_38790, M4V62_00360, M4V62_09515, M4V62_16195, M4V62_26890, M4V62_28125.

Compounds on the reference map, across all species
Ammonia; Glycine; L-Aspartate; L-Serine; L-Phenylalanine; L-Tyrosine; L-Cysteine; L-Asparagine; L-Valine; Glutamate; L-Isoleucine; Formamide; Mandelonitrile; Prunasin; Hydrogen cyanide; Alanine; Linamarin; 3-Cyano-L-alanine; Acetone cyanohydrin; N-Hydroxy-L-tyrosine; (E)-2-Methylpropanal oxime; (S)-4-Hydroxymandelonitrile; (E)-4-Hydroxyphenylacetaldoxime; Dhurrin; 3-Aminopropiononitrile; gamma-Glutamyl-beta-cyanoalanine; alpha-Aminopropiononitrile; gamma-Amino-gamma-cyanobutanoate; gamma-Glutamyl-beta-aminopropiononitrile; Amygdalin; Lotaustralin; N,N-Dihydroxy-L-tyrosine; Phenylacetonitrile; (Z)-Phenylacetaldehyde oxime; (2R)-2-Hydroxy-2-methylbutanenitrile; (E)-2-Methylbutanal oxime; N-Hydroxy-L-phenylalanine; (E)-Phenylacetaldoxime; N,N-Dihydroxy-L-phenylalanine; N-Hydroxy-L-isoleucine; N,N-Dihydroxy-L-isoleucine; (Z)-2-Methylbutanal oxime; N-Hydroxy-L-valine; N,N-Dihydroxy-L-valine; (Z)-2-Methylpropanal oxime

Name of this pathway: Cyanoamino acid metabolism - Streptomyces durmitorensis
KEGG pathway sdur00460
Class: Metabolism > Metabolism of other amino acids

Related pathways
  Alanine, aspartate and glutamate metabolism; Glycine, serine and threonine metabolism; Cysteine and methionine metabolism; Valine, leucine and isoleucine biosynthesis; Tyrosine metabolism; Phenylalanine metabolism; beta-Alanine metabolism; Selenocompound metabolism; D-Amino acid metabolism; Glutathione metabolism; Nitrogen metabolism
